Organism: Pengzhenrongella frigida. Proteins placed by automatic annotation (unreviewed entries).

Member: assimilatory sulfite reductase (ferredoxin) (EC 1.8.7.1). Genes: EUA98_17570 (A0A4V1ZGT4)
  hydrogen sulfide + 6 oxidized [2Fe-2S]-[ferredoxin] + 3 H2O = sulfite + 6 reduced [2Fe-2S]-[ferredoxin] + 7 H(+) [RHEA:23132]

Pathway: nitrate reduction (assimilation) (nitrogen metabolism) in Pengzhenrongella frigida.
